Glutathione metabolism in Paramixta manurensis

Class: Sulfur metabolism. Proteins placed by automatic annotation (unreviewed entries).

Member: glutathione gamma-glutamate hydrolase (EC 3.4.19.13); gamma-glutamyltransferase (EC 2.3.2.2). Genes: PMPD1_0284 (A0A6M8U3Q3)
  glutathione + H2O = L-cysteinylglycine + L-glutamate [RHEA:28807]
  an N-terminal (5-L-glutamyl)-[peptide] + an alpha-amino acid = 5-L-glutamyl amino acid + an N-terminal L-alpha-aminoacyl-[peptide] [RHEA:23904]
  an S-substituted glutathione + H2O = an S-substituted L-cysteinylglycine + L-glutamate [RHEA:59468]
Member: glutathione gamma-glutamate hydrolase (EC 3.4.19.13); gamma-glutamyltransferase (EC 2.3.2.2). Genes: PMPD1_0995 (A0A6M8UKI1)
  glutathione + H2O = L-cysteinylglycine + L-glutamate [RHEA:28807]
  an S-substituted glutathione + H2O = an S-substituted L-cysteinylglycine + L-glutamate [RHEA:59468]
  an N-terminal (5-L-glutamyl)-[peptide] + an alpha-amino acid = 5-L-glutamyl amino acid + an N-terminal L-alpha-aminoacyl-[peptide] [RHEA:23904]
